A KEGG organism pathway
Organism: Microcaecilia unicolor (Eukaryotes > Animals > Amphibians > Gymnophiona)
Genes are placed on KEGG's reference pathway by orthology. The organism may not use every step.

Reaction sequence 1
1) Palmitoyl-CoA => 3-Dehydrosphinganine. Palmitoyl-CoA + L-Serine <=> 3-Dehydrosphinganine + CoA + CO2 (R01281, EC 2.3.1.50). Catalysed by serine palmitoyltransferase: SPTLC1 (115463253), 115465677, 115465679, SPTLC2 (115477240).
2) 3-Dehydrosphinganine => Sphinganine. Sphinganine + NADP+ <=> 3-Dehydrosphinganine + NADPH + H+ (R02978, EC 1.1.1.102). Catalysed by 3-dehydrosphinganine reductase: KDSR (115472960).
3) Sphinganine => Dihydroceramide. Acyl-CoA + Sphinganine <=> CoA + Dihydroceramide (R06517, EC 2.3.1.291, 2.3.1.297, 2.3.1.298, 2.3.1.299). Catalysed by sphingoid base N-stearoyltransferase: CERS1 (115479644); sphingoid base N-palmitoyltransferase: CERS5 (115466758), CERS6 (115474134); very-long-chain ceramide synthase: CERS2 (115457580), CERS4 (115481053); very-long-chain ceramide synthase / ultra-long-chain ceramide synthase: CERS3 (115459908).
4) Dihydroceramide => N-Acylsphingosine. Dihydroceramide + 2 Ferrocytochrome b5 + Oxygen + 2 H+ <=> N-Acylsphingosine + 2 Ferricytochrome b5 + 2 H2O (R06519, EC 1.14.19.17). Catalysed by sphingolipid 4-desaturase/C4-monooxygenase: DEGS1 (115465477), DEGS2 (115477230).
5) N-Acylsphingosine => Sphingosine. N-Acylsphingosine + H2O <=> Fatty acid + Sphingosine (R01494, EC 3.5.1.23). Catalysed by alkaline ceramidase: ACER2 (115462420), ACER1 (115480832); acid ceramidase: 115461562, 115461563; neutral ceramidase: 115470142.

Reaction sequence 2
1) N-Acylsphingosine => Glucosylceramide. UDP-glucose + N-Acylsphingosine <=> UDP + Glucosylceramide (R01497, EC 2.4.1.80). Catalysed by ceramide glucosyltransferase: UGCG (115463348).
2) Glucosylceramide => Lactosylceramide. Glucosylceramide + UDP-alpha-D-galactose <=> Lactosylceramide + UDP (R03354, EC 2.4.1.274). Catalysed by beta-1,4-galactosyltransferase 6: B4GALT6 (115477168); beta-1,4-galactosyltransferase 5: B4GALT5 (115476393).

Reaction sequence 3
1) Sphingosine => Sphingosine 1-phosphate. Sphingosine + ATP <=> Sphingosine 1-phosphate + ADP (R01926, EC 2.7.1.91). Catalysed by sphingosine kinase: SPHK2 (115466500), SPHK1 (115473332).
2) Sphingosine 1-phosphate => Ethanolamine phosphate. Sphingosine 1-phosphate <=> Ethanolamine phosphate + Hexadecenal (R06516, EC 4.1.2.27). Catalysed by sphinganine-1-phosphate aldolase: SGPL1 (115470392).

Reaction sequence 4
1) N-Acylsphingosine => Galactosylceramide. UDP-alpha-D-galactose + N-Acylsphingosine <=> UDP + Galactosylceramide (R01500, EC 2.4.1.47). Catalysed by ceramide galactosyltransferase: 115462257, UGT8 (115462725).
2) Galactosylceramide => Sulfatide. 3'-Phosphoadenylyl sulfate + Galactosylceramide <=> Adenosine 3',5'-bisphosphate + Sulfatide (R04017, EC 2.8.2.11). Catalysed by galactosylceramide sulfotransferase: GAL3ST1 (115480200).
3) New starting compound: 1-Alkyl-2-acylglycerol => Galactosyl-1-alkyl-2-acylglycerol. 1-Alkyl-2-acylglycerol + UDP-alpha-D-galactose <=> Galactosyl-1-alkyl-2-acylglycerol + UDP (R10804, EC 2.4.1.47). Catalysed by ceramide galactosyltransferase: 115462257, UGT8.
4) Galactosyl-1-alkyl-2-acylglycerol => Seminolipid. 3'-Phosphoadenylyl sulfate + Galactosyl-1-alkyl-2-acylglycerol <=> Adenosine 3',5'-bisphosphate + Seminolipid (R10805, EC 2.8.2.11). Catalysed by galactosylceramide sulfotransferase: GAL3ST1.

Further reactions
* Dihydroceramide => Sphinganine. Dihydroceramide + H2O <=> Fatty acid + Sphinganine (R06518, EC 3.5.1.23). Catalysed by dihydroceramidase: ACER3 (115468392); acid ceramidase: 115461562, 115461563; neutral ceramidase: 115470142.
* Sphinganine => Sphinganine 1-phosphate. ATP + Sphinganine <=> ADP + Sphinganine 1-phosphate (R02976, EC 2.7.1.91). Catalysed by sphingosine kinase: SPHK2, SPHK1.
* Sphinganine 1-phosphate => Ethanolamine phosphate. Sphinganine 1-phosphate <=> Ethanolamine phosphate + Hexadecanal (R02464, EC 4.1.2.27). Catalysed by sphinganine-1-phosphate aldolase: SGPL1.
* Sphinganine 1-phosphate => Sphinganine. Sphinganine 1-phosphate + H2O <=> Sphinganine + Orthophosphate (R06520, EC 3.1.3.4). Catalysed by phospholipid phosphatase: PLPP1 (115462987), 115465972, PLPP3 (115472139), PLPP2 (115480028); sphingosine-1-phosphate phosphatase 1: SGPP1 (115477503); sphingosine-1-phosphate phosphotase 2: SGPP2 (115479171).
* Phytoceramide => Phytosphingosine. Phytoceramide + H2O <=> Fatty acid + Phytosphingosine (R06528, EC 3.5.1.23). Catalysed by acid ceramidase: 115461562, 115461563; neutral ceramidase: 115470142.
* N-Acylsphingosine => Ceramide 1-phosphate. ATP + N-Acylsphingosine <=> ADP + Ceramide 1-phosphate (R01495, EC 2.7.1.138). Catalysed by ceramide kinase: CERK (115478806).
* Ceramide 1-phosphate => N-Acylsphingosine. Ceramide 1-phosphate + H2O <=> N-Acylsphingosine + Orthophosphate (R06522, EC 3.1.3.4). Catalysed by phospholipid phosphatase: PLPP1, 115465972, PLPP3, PLPP2; sphingosine-1-phosphate phosphatase 1: SGPP1; sphingosine-1-phosphate phosphotase 2: SGPP2.
* Galactosylceramide => N-Acylsphingosine. Galactosylceramide + H2O <=> D-Galactose + N-Acylsphingosine (R03617, EC 3.2.1.46). Catalysed by galactosylceramidase: GALC (115477291).
* Sphingomyelin => N-Acylsphingosine. Sphingomyelin + H2O <=> N-Acylsphingosine + Choline phosphate (R02541, EC 3.1.4.12). Catalysed by sphingomyelin phosphodiesterase: 115467807, 115468277; sphingomyelin phosphodiesterase 2: SMPD2 (115482229); sphingomyelin phosphodiesterase 3: 115462767, SMPD3 (115471426); sphingomyelin phosphodiesterase 4: SMPD4 (115479729); ectonucleotide pyrophosphatase/phosphodiesterase family member 7: ENPP7 (115472584), 115476557.
* N-Acylsphingosine <=> Sphingomyelin. N-Acylsphingosine + Phosphatidylcholine <=> Sphingomyelin + 1,2-Diacyl-sn-glycerol (R08969, EC 2.7.8.27). Catalysed by sphingomyelin synthase / ceramide phosphoethanolamine synthase / phosphatidylethanolamine phospholipase C: SGMS2 (115461165), SGMS1 (115470141).
* N-Acylsphingosine => Ceramide phosphoethanolamine. Phosphatidylethanolamine + N-Acylsphingosine <=> Ceramide phosphoethanolamine + 1,2-Diacyl-sn-glycerol (R13541, EC 2.7.8.48). Catalysed by sphingomyelin synthase / ceramide phosphoethanolamine synthase / phosphatidylethanolamine phospholipase C: SGMS2, SGMS1; ceramide phosphoethanolamine synthase / phosphatidylethanolamine phospholipase C: SAMD8 (115470228).
* Digalactosylceramide => Galactosylceramide. Digalactosylceramide + H2O <=> Galactosylceramide + D-Galactose (R04019, EC 3.2.1.22). Catalysed by alpha-galactosidase: GLA (115474272).
* Sulfatide => Galactosylceramide. Sulfatide + H2O <=> Galactosylceramide + Sulfate (R04856, EC 3.1.6.8). Catalysed by arylsulfatase A: ARSA (115478985), 115481786.
* Digalactosylceramide => Digalactosylceramide sulfate. 3'-Phosphoadenylyl sulfate + Digalactosylceramide <=> Adenosine 3',5'-bisphosphate + Digalactosylceramide sulfate (R05105, EC 2.8.2.11). Catalysed by galactosylceramide sulfotransferase: GAL3ST1.
* Sphingosine => N-Acylsphingosine. Acyl-CoA + Sphingosine <=> CoA + N-Acylsphingosine (R01496, EC 2.3.1.291, 2.3.1.297, 2.3.1.298, 2.3.1.299). Catalysed by sphingoid base N-stearoyltransferase: CERS1; sphingoid base N-palmitoyltransferase: CERS5, CERS6; very-long-chain ceramide synthase: CERS2, CERS4; very-long-chain ceramide synthase / ultra-long-chain ceramide synthase: CERS3.
* Sphingosine => Psychosine. UDP-alpha-D-galactose + Sphingosine <=> UDP + Psychosine (R01928, EC 2.4.1.47). Catalysed by ceramide galactosyltransferase: 115462257, UGT8.
* Psychosine => Sphingosine. Psychosine + H2O <=> D-Galactose + Sphingosine (R13179, EC 3.2.1.46). Catalysed by galactosylceramidase: GALC.
* Glucosylceramide => N-Acylsphingosine. Glucosylceramide + H2O <=> D-Glucose + N-Acylsphingosine (R01498, EC 3.2.1.45). Catalysed by glucosylceramidase: GBA1 (115457462); non-lysosomal glucosylceramidase: GBA2 (115462793).
* Lactosylceramide => Glucosylceramide. Lactosylceramide + H2O <=> Glucosylceramide + D-Galactose (R03355, EC 3.2.1.23). Catalysed by beta-galactosidase: 115473996.
* Lactosylceramide => Lactosylceramide sulfate. 3'-Phosphoadenylyl sulfate + Lactosylceramide <=> Adenosine 3',5'-bisphosphate + Lactosylceramide sulfate (R12960, EC 2.8.2.11). Catalysed by galactosylceramide sulfotransferase: GAL3ST1.
* Lactosylceramide sulfate => Lactosylceramide. Lactosylceramide sulfate + H2O <=> Lactosylceramide + Sulfate (R12961, EC 3.1.6.8). Catalysed by arylsulfatase A: ARSA, 115481786.
* Lactosylceramide sulfate => Gangliotriaosylceramide-II3 sulfate. UDP-N-acetyl-D-galactosamine + Lactosylceramide sulfate <=> UDP + Gangliotriaosylceramide-II3 sulfate (R12962, EC 2.4.1.92). Catalysed by (N-Acetylneuraminyl)-galactosylglucosylceramide N-acetylgalactosaminyltransferase: B4GALNT1 (115465835).
* Gangliotriaosylceramide-II3 sulfate => Lactosylceramide sulfate. Gangliotriaosylceramide-II3 sulfate + H2O <=> Lactosylceramide sulfate + N-Acetyl-D-galactosamine (R12963, EC 3.2.1.52). Catalysed by hexosaminidase: HEXA (115457930), HEXB (115463082).
* Sphingosine 1-phosphate => Sphingosine. Sphingosine 1-phosphate + H2O <=> Sphingosine + Orthophosphate (R06521, EC 3.1.3.4). Catalysed by phospholipid phosphatase: PLPP1, 115465972, PLPP3, PLPP2; sphingosine-1-phosphate phosphatase 1: SGPP1; sphingosine-1-phosphate phosphotase 2: SGPP2.
* GM4 => Galactosylceramide. Galactosylceramide + N-Acetylneuraminate <=> GM4 + H2O (R04018, EC 3.2.1.18). Catalysed by sialidase-1: NEU1 (115466214); sialidase-2/3/4: 115468355, NEU3 (115468356), NEU2 (115478683).
* Globoside => alpha-D-Galactosyl-(1->4)-beta-D-galactosyl-(1->4)-beta-D-glucosyl-(1<->1)-ceramide. alpha-D-Galactosyl-(1->4)-beta-D-galactosyl-(1->4)-beta-D-glucosyl-(1<->1)-ceramide + N-Acetyl-D-galactosamine <=> Globoside + H2O (R04184, EC 3.2.1.52). Catalysed by hexosaminidase: HEXA, HEXB.
* alpha-D-Galactosyl-(1->4)-beta-D-galactosyl-(1->4)-beta-D-glucosyl-(1<->1)-ceramide => Lactosylceramide. alpha-D-Galactosyl-(1->4)-beta-D-galactosyl-(1->4)-beta-D-glucosyl-(1<->1)-ceramide + H2O <=> D-Galactose + Lactosylceramide (R03618, EC 3.2.1.22). Catalysed by alpha-galactosidase: GLA.
* D-Galactosyl-N-acetyl-D-galactosaminyl-(N-acetylneuraminyl)-D-galactosyl-D-glucosylceramide => N-Acetyl-D-galactosaminyl-(N-acetylneuraminyl)-D-galactosyl-D-glucosylceramide. D-Galactosyl-N-acetyl-D-galactosaminyl-(N-acetylneuraminyl)-D-galactosyl-D-glucosylceramide + H2O <=> N-Acetyl-D-galactosaminyl-(N-acetylneuraminyl)-D-galactosyl-D-glucosylceramide + D-Galactose (R04633, EC 3.2.1.23). Catalysed by beta-galactosidase: 115473996.
* N-Acetyl-D-galactosaminyl-(N-acetylneuraminyl)-D-galactosyl-D-glucosylceramide => GM3. N-Acetyl-D-galactosaminyl-(N-acetylneuraminyl)-D-galactosyl-D-glucosylceramide + H2O <=> GM3 + N-Acetyl-D-galactosamine (R04586, EC 3.2.1.52). Catalysed by hexosaminidase: HEXA, HEXB.
* GM3 => Lactosylceramide. Lactosylceramide + N-Acetylneuraminate <=> GM3 + H2O (R03491, EC 3.2.1.18). Catalysed by sialidase-1: NEU1; sialidase-2/3/4: 115468355, NEU3, NEU2.
* GA1 => GA2. GA1 + H2O <=> GA2 + D-Galactose (R05112, EC 3.2.1.23). Catalysed by beta-galactosidase: 115473996.
* GA2 => Lactosylceramide. GA2 + H2O <=> Lactosylceramide + N-Acetyl-D-galactosamine (R03492, EC 3.2.1.52). Catalysed by hexosaminidase: HEXA, HEXB.
* D-Glucosylsphingosine => Sphingosine. D-Glucosylsphingosine + H2O <=> D-Glucose + Sphingosine (R13178, EC 3.2.1.45). Catalysed by glucosylceramidase: GBA1; non-lysosomal glucosylceramidase: GBA2.

Other genes on the map
* 115469247: saposin [K12382]
* PSAP (115470346): saposin [K12382]
* GM2A (115475933): ganglioside GM2 activator [K12383]

Name of this pathway: Sphingolipid metabolism - Microcaecilia unicolor
KEGG pathway muo00600
Class: Metabolism > Lipid metabolism

Modules complete in this genome
* Lactosylceramide biosynthesis (M00066)
* Sphingosine biosynthesis (M00099)
* Sphingosine degradation (M00100)
* Sulfoglycolipids biosynthesis, ceramide/1-alkyl-2-acylglycerol => sulfatide/seminolipid (M00067)
* Ceramide biosynthesis (M00094)
